Organism: Raphanus sativus
Source: PlantRegMap
Method: promoter motif matches that lie in conserved elements or pass the FunTFBS conservation filter

Targets with a functional binding site (FunTFBS) (8):
Rsa1.0_00727.1_g00015.1, Rsa1.0_01054.1_g00004.1, Rsa1.0_01589.1_g00006.1, Rsa1.0_02201.1_g00005.1, Rsa1.0_03736.1_g00004.1, Rsa1.0_04166.1_g00004.1, Rsa1.0_04166.1_g00005.1, Rsa1.0_05099.1_g00002.1

Targets with a motif in a conserved element (83):
Rsa1.0_00006.1_g00061.1, Rsa1.0_00016.1_g00057.1, Rsa1.0_00020.1_g00031.1, Rsa1.0_00020.1_g00032.1, Rsa1.0_00024.1_g00022.1, Rsa1.0_00041.1_g00016.1, Rsa1.0_00051.1_g00009.1, Rsa1.0_00057.1_g00007.1, Rsa1.0_00064.1_g00049.1, Rsa1.0_00074.1_g00021.1, Rsa1.0_00089.1_g00053.1, Rsa1.0_00114.1_g00026.1, Rsa1.0_00118.1_g00012.1, Rsa1.0_00123.1_g00071.1, Rsa1.0_00131.1_g00034.1, Rsa1.0_00131.1_g00061.1, Rsa1.0_00136.1_g00009.1, Rsa1.0_00145.1_g00019.1, Rsa1.0_00157.1_g00018.1, Rsa1.0_00164.1_g00001.1, Rsa1.0_00198.1_g00037.1, Rsa1.0_00199.1_g00033.1, Rsa1.0_00205.1_g00026.1, Rsa1.0_00205.1_g00027.1, Rsa1.0_00223.1_g00013.1,
Rsa1.0_00253.1_g00016.1, Rsa1.0_00270.1_g00010.1, Rsa1.0_00305.1_g00008.1, Rsa1.0_00329.1_g00001.1, Rsa1.0_00383.1_g00019.1, Rsa1.0_00409.1_g00002.1, Rsa1.0_00409.1_g00003.1, Rsa1.0_00409.1_g00022.1, Rsa1.0_00516.1_g00009.1, Rsa1.0_00541.1_g00022.1, Rsa1.0_00542.1_g00002.1, Rsa1.0_00557.1_g00008.1, Rsa1.0_00583.1_g00016.1, Rsa1.0_00589.1_g00021.1, Rsa1.0_00660.1_g00002.1, Rsa1.0_00801.1_g00003.1, Rsa1.0_00804.1_g00014.1, Rsa1.0_00903.1_g00008.1, Rsa1.0_00979.1_g00007.1, Rsa1.0_00998.1_g00004.1, Rsa1.0_01026.1_g00011.1, Rsa1.0_01044.1_g00007.1, Rsa1.0_01078.1_g00003.1, Rsa1.0_01091.1_g00007.1, Rsa1.0_01112.1_g00016.1,
Rsa1.0_01112.1_g00017.1, Rsa1.0_01172.1_g00013.1, Rsa1.0_01190.1_g00012.1, Rsa1.0_01191.1_g00004.1, Rsa1.0_01200.1_g00002.1, Rsa1.0_01299.1_g00005.1, Rsa1.0_01336.1_g00008.1, Rsa1.0_01513.1_g00009.1, Rsa1.0_01565.1_g00005.1, Rsa1.0_01565.1_g00006.1, Rsa1.0_01680.1_g00005.1, Rsa1.0_02049.1_g00006.1, Rsa1.0_02094.1_g00007.1, Rsa1.0_02131.1_g00003.1, Rsa1.0_02402.1_g00001.1, Rsa1.0_02479.1_g00004.1, Rsa1.0_02510.1_g00002.1, Rsa1.0_02825.1_g00003.1, Rsa1.0_02949.1_g00002.1, Rsa1.0_03044.1_g00001.1, Rsa1.0_03076.1_g00002.1, Rsa1.0_03230.1_g00003.1, Rsa1.0_03319.1_g00001.1, Rsa1.0_03425.1_g00002.1, Rsa1.0_03502.1_g00004.1,
Rsa1.0_03547.1_g00004.1, Rsa1.0_03547.1_g00005.1, Rsa1.0_03581.1_g00002.1, Rsa1.0_04213.1_g00002.1, Rsa1.0_04219.1_g00001.1, Rsa1.0_04325.1_g00005.1, Rsa1.0_04794.1_g00003.1, Rsa1.0_05840.1_g00002.1

Regulon: Rsa1.0_01633.1_g00002.1 targets
